Pectin degradation in Sunxiuqinia elliptica

Class: Glycan metabolism. Proteins placed by automatic annotation (unreviewed entries).

Sub-pathway: 2-dehydro-3-deoxy-D-gluconate from pectin
Step 4 of 5: 5-dehydro-4-deoxy-D-glucuronate isomerase (EC 5.3.1.17). Genes: kduI (SAMN05216283_104161, A0A1I2HMB5)
  5-dehydro-4-deoxy-D-glucuronate = 3-deoxy-D-glycero-2,5-hexodiulosonate [RHEA:23896]
